FMN biosynthesis in Nannospalax galili

Class: Cofactor biosynthesis. Proteins placed by automatic annotation (unreviewed entries).

Sub-pathway: FMN from riboflavin (ATP route)
Step 1 of 1: riboflavin kinase (EC 2.7.1.26). Genes: Rfk (A0A8C6Q9L5)
  riboflavin + ATP = FMN + ADP + H(+) [RHEA:14357]
